L-proline biosynthesis in Pseudoselenomonas caprae

Class: Amino-acid biosynthesis. Proteins placed by automatic annotation (unreviewed entries).

Sub-pathway: L-glutamate 5-semialdehyde from L-glutamate
Step 1 of 2: glutamate 5-kinase (EC 2.7.2.11). Genes: proB (FZ041_08815, A0A5D6WPN4)
  L-glutamate + ATP = L-glutamyl 5-phosphate + ADP [RHEA:14877]
Step 2 of 2: glutamate-5-semialdehyde dehydrogenase (EC 1.2.1.41). Genes: proA (FZ041_08810, A0A5D6WK38)
  L-glutamate 5-semialdehyde + phosphate + NADP(+) = L-glutamyl 5-phosphate + NADPH + H(+) [RHEA:19541]

Sub-pathway: L-proline from L-glutamate 5-semialdehyde
Step 1 of 1: pyrroline-5-carboxylate reductase (EC 1.5.1.2). Genes: proC (FZ041_06055, A0A5D6WPM2), proC (FZ041_06160, A0A5D6WPN6)
  L-proline + NADP(+) = (S)-1-pyrroline-5-carboxylate + NADPH + 2 H(+) [RHEA:14109]
  L-proline + NAD(+) = (S)-1-pyrroline-5-carboxylate + NADH + 2 H(+) [RHEA:14105]
